Organism: Pseudoponticoccus marisrubri. Proteins placed by automatic annotation (unreviewed entries).

Sub-pathway: dUMP from dCTP (dUTP route)
Step 2 of 2: dUTP diphosphatase (EC 3.6.1.23). Genes: dut (AVJ23_02360, A0A0W7WPR8)
  dUTP + H2O = dUMP + diphosphate + H(+) [RHEA:10248]

Pathway: dUMP biosynthesis (pyrimidine metabolism) in Pseudoponticoccus marisrubri.
